arsenate detoxification II (glutaredoxin)

Organism: Yersinia pestis CO92
Source: YPES214092Cyc 21.5 (computationally predicted pathway/genome database)

Identifier: PWY-4621
Pathway class: Arsenate Detoxification
Evidence: computational

Steps:
1. arsenate + a reduced glutaredoxin + H+ => arsenite + an oxidized glutaredoxin + H2O (EC 1.20.4.1; RXN-982)
   enzyme: arsenate reductase, encoded by yfgD (YPO3070)
2. arsenite [in] + H2O [in] + ATP [in] => arsenite [out] + phosphate [in] + ADP [in] + H+ [in] (EC 3.6.3.16; 3.6.3.16-RXN)
   no enzyme is linked to this step in the database

Genes (1): arsC
